Carbohydrates and related molecules in Microbacterium azadirachtae ARN176
Subsystem of EMBL GEMs Microbacterium azadirachtae ARN176, a genome-scale metabolic model of Microbacterium azadirachtae ARN176. It holds 6 reactions and 6 genes.
The model file names no subsystems; reactions are grouped by the subsystem or pathway that their identifiers have in BiGG, VMH, KEGG or MetaCyc, so a group may be only a fragment of its pathway.

reaction | equation | compartment | EC | gene rule | PMID
ALDD3: Aldehyde dehydrogenase  propanal  NAD | H2O + NAD+ + Propanal -> 2 H+ + NADH + Propionate (n-C3:0) | cytosol | - | WP_045272100.1 or WP_045272756.1 | -
FORAMD | H2O + Formamide -> Formate + Ammonium | cytosol | 3.5.1.49 | WP_045273068.1 | -
INSCR: Inositol catabolic reactions  lumped | ATP + 2-Inosose -> ADP + Dihydroxyacetone phosphate + 2 H+ + Malonate semialdehyde | cytosol | - | - | -
LAAF: Alpha N arabinofuranosidase | 3 H2O + Alpha L Arabinan -> 3 L-Arabinose | extracellular space | - | WP_045271674.1 | -
PGMT_B: B phosphoglucomutase | Beta D glucose 6 phosphate <-> Beta D Glucose 1 phosphate | cytosol | 5.4.2.6 | WP_045273404.1 | -
S6PG: Salicin 6 phosphate glucohydrolase | H2O + Salicin 6-phosphate -> D-Glucose 6-phosphate + 2 Hydroxymethyl phenol | cytosol | 3.2.1.86 | WP_045270419.1 | -